EMBL GEMs Oceanicella actignis CGMCC 1 10808: Fatty acid activation
Organism: Oceanicella actignis CGMCC 1 10808
3 reactions and 5 genes.
The model file names no subsystems; reactions are grouped by the subsystem or pathway that their identifiers have in BiGG, VMH, KEGG or MetaCyc, so a group may be only a fragment of its pathway.

reaction | equation | compartment | EC | gene rule | PMID
Fatty acid  CoA ligase  hexadecanoate | ATP + CoA + Hexadecanoate (n-C16:0) => AMP + Palmitoyl-CoA (n-C16:0CoA) + Diphosphate | cytosol | 6.2.1.3 | WP_072746398.1 or WP_072747282.1 or WP_083581094.1 or WP_083581159.1 or WP_083581211.1 | -
Fatty acid  CoA ligase  hexadecenoate | ATP + CoA + Hexadecenoate (n-C16:1) => AMP + Hexadecenoyl-CoA (n-C16:1CoA) + Diphosphate | cytosol | - | WP_072746398.1 or WP_072747282.1 or WP_083581159.1 or WP_083581211.1 | -
Fatty acid  CoA ligase  octadecenoate | ATP + CoA + Octadecenoate (n-C18:1) => AMP + Octadecenoyl-CoA (n-C18:1CoA) + Diphosphate | cytosol | - | WP_072746398.1 or WP_072747282.1 or WP_083581159.1 or WP_083581211.1 | -